Protoheme biosynthesis in Aspergillus ruber CBS 135680

Class: Porphyrin-containing compound metabolism. Proteins placed by automatic annotation (unreviewed entries).

Sub-pathway: protoheme from protoporphyrin-IX
Step 1 of 1: protoporphyrin ferrochelatase (EC 4.98.1.1). Genes: EURHEDRAFT_379487 (A0A017S815)
  heme b + 2 H(+) = protoporphyrin IX + Fe(2+) [RHEA:22584]
